L-serine biosynthesis in Mycolicibacterium sediminis

Class: Amino-acid biosynthesis. Proteins placed by automatic annotation (unreviewed entries).

Sub-pathway: L-serine from 3-phospho-D-glycerate
Step 1 of 3: phosphoglycerate dehydrogenase (EC 1.1.1.95); 2-oxoglutarate reductase (EC 1.1.1.399). Genes: serA_3 (MSEDJ_33100, A0A7I7QSC8)
  (2R)-3-phosphoglycerate + NAD(+) = 3-phosphooxypyruvate + NADH + H(+) [RHEA:12641]
  (R)-2-hydroxyglutarate + NAD(+) = 2-oxoglutarate + NADH + H(+) [RHEA:49612]
Step 2 of 3: phosphoserine transaminase (EC 2.6.1.52). Genes: serC (MSEDJ_59950, A0A7I7QZS0)
  O-phospho-L-serine + 2-oxoglutarate = 3-phosphooxypyruvate + L-glutamate [RHEA:14329]
  4-(phosphooxy)-L-threonine + 2-oxoglutarate = (R)-3-hydroxy-2-oxo-4-phosphooxybutanoate + L-glutamate [RHEA:16573]
Step 3 of 3: phosphoserine phosphatase (EC 3.1.3.3). Genes: serB (MSEDJ_32590, A0A7I7QS07)
  O-phospho-D-serine + H2O = D-serine + phosphate [RHEA:24873]
  O-phospho-L-serine + H2O = L-serine + phosphate [RHEA:21208]
